Pathway: Xylene degradation - Klebsiella sp. CTHL.F3a
KEGG pathway klc00622
Organism: Klebsiella sp. CTHL.F3a (Prokaryotes > Bacteria > Enterobacteria > Klebsiella)
Derived from the reference map by orthology, which does not show that the pathway is active here.
Class: Metabolism > Xenobiotics biodegradation and metabolism

[Reactions]
  p-Tolualdehyde => Toluate. p-Tolualdehyde + NADP+ + H2O <=> Toluate + NADPH + H+ (R05289, EC 1.2.1.28). Catalysed by benzaldehyde dehydrogenase (NAD): K7H21_13520.
  2-Methylbenzaldehyde => o-Toluate. 2-Methylbenzaldehyde + NADP+ + H2O <=> o-Toluate + NADPH + H+ (R05663, EC 1.2.1.28). Catalysed by benzaldehyde dehydrogenase (NAD): K7H21_13520.
  3-Methylbenzaldehyde => m-Methylbenzoate. 3-Methylbenzaldehyde + NADP+ + H2O <=> m-Methylbenzoate + NADPH + H+ (R05664, EC 1.2.1.28). Catalysed by benzaldehyde dehydrogenase (NAD): K7H21_13520.
  2-Hydroxy-2,4-pentadienoate => 4-Hydroxy-2-oxopentanoate. 2-Hydroxy-2,4-pentadienoate + H2O <=> 4-Hydroxy-2-oxopentanoate (R02601, EC 4.2.1.80). Catalysed by 2-keto-4-pentenoate hydratase: mhpD (K7H21_11785).
  4-Hydroxy-2-oxopentanoate => Pyruvate + Acetaldehyde. Acetaldehyde + Pyruvate <=> 4-Hydroxy-2-oxopentanoate (R00750, EC 4.1.3.39). Catalysed by 4-hydroxy 2-oxovalerate aldolase: dmpG (K7H21_11795).
  Acetaldehyde <=> Acetyl-CoA. Acetaldehyde + CoA + NAD+ <=> Acetyl-CoA + NADH + H+ (R00228, EC 1.2.1.10). Catalysed by acetaldehyde dehydrogenase: K7H21_11790.
  2-Hydroxy-5-methyl-cis,cis-muconate <=> 2-Oxo-5-methyl-cis-muconate (R05389, EC 5.3.2.6). Catalysed by 4-oxalocrotonate tautomerase: pptA (K7H21_13655), K7H21_14555.
